EMBL GEMs Streptococcus marimammalium DSM 18627: Inorganic Ion Transport and Metabolism
Organism: Streptococcus marimammalium DSM 18627
7 reactions and 3 genes.
The model file names no subsystems; reactions are grouped by the subsystem or pathway that their identifiers have in BiGG, VMH, KEGG or MetaCyc, so a group may be only a fragment of its pathway.

- Cadmium [periplasm] => Cadmium [cytosol]. Cadmium (+2) transport in via permease (no H+), no gene assigned.
- H+ [cytosol] + 2 Chloride [periplasm] => 2 Chloride [cytosol] + H+ [periplasm]. Chloride transport out via proton antiport (2:1) (periplasm), encoded by WP_018370017.1.
- Hydrogen sulfide + 2 O2 => 2 H+ + Sulfate in the cytosol. Hydrogen sulfide oxidation, no gene assigned.
- H+ [periplasm] + Potassium [periplasm] => H+ [cytosol] + Potassium [cytosol]. Potassium transport in via proton symport (periplasm), encoded by WP_018369929.1.
- ATP [cytosol] + H2O [cytosol] + Magnesium [periplasm] => ADP [cytosol] + H+ [cytosol] + Magnesium [cytosol] + Phosphate [cytosol]. Magnesium (Mg+2) ABC transporter (ubtake, periplasm) (EC 3.6.3.2), encoded by WP_018369417.1.
- Ammonium [periplasm] <=> Ammonium [cytosol]. Ammonia reversible transport (periplasm), spontaneous (no gene).
- H+ [periplasm] + Nitrite [periplasm] <=> H+ [cytosol] + Nitrite [cytosol]. Nitrite transport in via proton symport, reversible (periplasm), no gene assigned.

Genes: WP_018370017.1, WP_018369929.1, WP_018369417.1